Organism: Noviherbaspirillum cavernae. Proteins placed by automatic annotation (unreviewed entries).

Sub-pathway: phenylpyruvate from prephenate
Step 1 of 1: prephenate dehydratase (EC 4.2.1.51); chorismate mutase (EC 5.4.99.5). Genes: D3870_03705 (A0A418X615)
  prephenate + H(+) = 3-phenylpyruvate + CO2 + H2O [RHEA:21648]
  chorismate = prephenate [RHEA:13897]

Pathway: L-phenylalanine biosynthesis (amino-acid biosynthesis) in Noviherbaspirillum cavernae.
